Nutrient uptake > nitrogen assimilation > ammonium assimilation > glutamine synthetase activities
Punica granatum, MapMan bin assignment (PLAZA 5.0)

Identifier: 25.1.4.1
Parent bin: Nutrient uptake > nitrogen assimilation > ammonium assimilation
Child terms with annotated genes: Nutrient uptake > nitrogen assimilation > ammonium assimilation > glutamine synthetase activities > cytosolic glutamine synthetase (GLN1) (3); Nutrient uptake > nitrogen assimilation > ammonium assimilation > glutamine synthetase activities > plastidial glutamine synthetase (GLN2) (1)

Nutrient uptake > nitrogen assimilation > ammonium assimilation > glutamine synthetase activities > cytosolic glutamine synthetase (GLN1) (3):
PGR042G1698, PGR083G0777, PGR142G2719

Nutrient uptake > nitrogen assimilation > ammonium assimilation > glutamine synthetase activities > plastidial glutamine synthetase (GLN2) (1):
PGR031G3907
